Mannose type O-glycan biosynthesis - Aphidius gifuensis
KEGG pathway agif00515
Organism: Aphidius gifuensis (Eukaryotes > Animals > Insects > Hymenoptera)
The steps and any description are KEGG's general ones. This genome's genes are matched to them by orthology.
Class: Metabolism > Glycan biosynthesis and metabolism

Reactions
  Dolichyl phosphate D-mannose + [Protein]-L-serine => (Man)1 (Ser/Thr)1. Dolichyl phosphate D-mannose + [Protein]-L-serine <=> Dolichyl phosphate + G13027 (R07620, EC 2.4.1.109). Catalysed by dolichyl-phosphate-mannose-protein mannosyltransferase: rt (122852756), twisted (122854683).
  (GalNAc)1 (GlcNAc)1 (Man)1 (Rib-ol)1 (P)2 (Ser/Thr)1 => (GalNAc)1 (GlcNAc)1 (Man)1 (Rib-ol)2 (P)3 (Ser/Thr)1. G13093 + CDP-ribitol <=> G13094 + CMP (R12295, EC 2.7.8.-). Catalysed by fukutin-related protein: 122853017.
  (GalNAc)1 (GlcNAc)1 (Man)1 (Rib-ol)2 (Xyl)1 (P)3 (Ser/Thr)1 => (GalNAc)1 (GlcA)1 (GlcNAc)1 (Man)1 (Rib-ol)2 (Xyl)1 (P)3 (Ser/Thr)1. G13095 + UDP-D-glucuronate <=> G13096 + UDP (R12296, EC 2.4.1.-). Catalysed by beta-1,4-glucuronyltransferase 1: 122855633.
  (GalNAc)1 (GlcA)1 (GlcNAc)1 (Man)1 (Rib-ol)2 (Xyl)1 (P)3 (Ser/Thr)1 => (GalNAc)1 (GlcA)1 (GlcNAc)1 (Man)1 (Rib-ol)2 (Xyl)2 (P)3 (Ser/Thr)1. G13096 + UDP-D-xylose <=> G13097 + UDP (R12297, EC 2.4.2.-). Catalysed by glycosyltransferase-like protein LARGE: 122851026, 122855562.
  (GalNAc)1 (GlcA)1 (GlcNAc)1 (Man)1 (Rib-ol)2 (Xyl)2 (P)3 (Ser/Thr)1 => (GalNAc)1 (GlcA)2 (GlcNAc)1 (Man)1 (Rib-ol)2 (Xyl)2 (P)3 (Ser/Thr)1. G13097 + UDP-D-glucuronate <=> G13098 + UDP (R12298, EC 2.4.1.-). Catalysed by glycosyltransferase-like protein LARGE: 122851026, 122855562.
